Pathway: Basal transcription factors - Artemia franciscana
KEGG pathway afra03022
Organism: Artemia franciscana (Eukaryotes > Animals > other Arthropods > Crustaceans)
Projected from a reference pathway through KEGG orthologs, so not all of it need apply to this organism.
Only part of this genome's gene assignments is listed here.
Class: Genetic Information Processing > Transcription

Genes:
- Cdk7 (136037785): cyclin-dependent kinase 7-like [K02202; EC 2.7.11.22, 2.7.11.23]
- Tbp (136028699): TATA-box-binding protein [K03120]
- TfIIA-S (136031559): transcription initiation factor TFIIA small subunit [K03123]
- 136024805: transcription initiation factor IIB-like [K03124]
- 136027676: transcription initiation factor IIB-like [K03124]
- 136027678: transcription initiation factor IIB-like [K03124]
- 136027680: transcription initiation factor IIB-like [K03124]
- 136037692: transcription initiation factor IIB-like isoform X1 [K03124]
- 136043683: transcription initiation factor IIB-like [K03124]
- Taf1 (136036398): transcription initiation factor TFIID subunit 1-like isoform X1 [K03125; EC 2.3.1.48, 2.7.11.1]
- 136042448: transcription initiation factor TFIID subunit 12 [K03126]
- Taf2 (136038633): transcription initiation factor TFIID subunit 2 [K03128]
- 136043669: transcription initiation factor TFIID subunit 4-like [K03129]
- 136037248: transcription initiation factor TFIID subunit 5 [K03130]
- Taf6 (136037414): transcription initiation factor TFIID subunit 6 [K03131]
- Taf7 (136033153): transcription initiation factor TFIID subunit 7 [K03132]
- 136025896: transcription initiation factor TFIID subunit 10 [K03134]
- Taf11 (136038218): transcription initiation factor TFIID subunit 11 [K03135]
- TfIIFalpha (136028790): transcription initiation factor TFIIF subunit alpha [K03138]
- 136036430: general transcription factor IIF subunit 2-like [K03139; EC 5.6.2.-]
- Tfb1 (136036086): transcription initiation factor TFIIH subunit 1 [K03141]
- Ssl1 (136027167): transcription initiation factor TFIIH subunit 2 [K03142]
- Tfb4 (136039294): transcription initiation factor TFIIH subunit 3 [K03143]
- mrn (136034858): transcription initiation factor TFIIH subunit 4 [K03144]
- CycH (136029353): cyclin-H-like isoform X1 [K06634]
- Mat1 (136027365): CDK-activating kinase assembly factor MAT1 [K10842]
- hay (136035976): general transcription and DNA repair factor IIH helicase\/translocase subunit XPB-like isoform X1 [K10843; EC 5.6.2.4]
- 136039879: general transcription and DNA repair factor IIH helicase\/translocase subunit XPB-like [K10843; EC 5.6.2.4]
- Xpd (136029450): general transcription and DNA repair factor IIH helicase subunit XPD-like [K10844; EC 5.6.2.3]
- 136042173: transcription initiation factor TFIID subunit 8 [K14649]
